Organism: Loa loa. Proteins placed by automatic annotation (unreviewed entries).

Member: ribonucleoside-diphosphate reductase (EC 1.17.4.1). Genes: A0A1I7VRA4
  a 2'-deoxyribonucleoside 5'-diphosphate + [thioredoxin]-disulfide + H2O = a ribonucleoside 5'-diphosphate + [thioredoxin]-dithiol [RHEA:23252]

Pathway: DNA replication (genetic information processing) in Loa loa.
